L-valine degradation in Sphingomonas paucimobilis NBRC 13935

Class: Amino-acid degradation. Proteins placed by automatic annotation (unreviewed entries).

Member: 3-hydroxyisobutyrate dehydrogenase (EC 1.1.1.31). Genes: mmsB (SP6_16_00060, A0A0C9N164)
  3-hydroxy-2-methylpropanoate + NAD(+) = 2-methyl-3-oxopropanoate + NADH + H(+) [RHEA:17681]
